# A6IQR0
Organism: Rattus norvegicus (translated from human by orthology)
Evidence: text mining, prediction, high-throughput screens or automatic expansion of pathway diagrams; not curated as such by hand
Identifier: A6IQR0

Text-mined or predicted regulation:
- E2f4 regulates transcription of A6IQR0 [HTRIdb, PAZAR, DoRothEA confidence D; PMID 17531812]
- Transcription factors without a cited paper, each regulates transcription of A6IQR0: A0A8I5ZMQ8, Ets1, Fos, Foxa1, Gata2, Gata3, Spi1, Tfap2c, Tp53 [PAZAR, DoRothEA confidence D]